Organism: Alkalilimnicola ehrlichii. Proteins placed by automatic annotation (unreviewed entries).

Member: D-alanine--D-alanine ligase (EC 6.3.2.4). Genes: ddl (CAL65_08225, A0A3E0WY14)
  2 D-alanine + ATP = D-alanyl-D-alanine + ADP + phosphate + H(+) [RHEA:11224]
Member: glutamate racemase (EC 5.1.1.3). Genes: murI (CAL65_22160, A0A3E0WI78)
  L-glutamate = D-glutamate [RHEA:12813]
Member: UDP-N-acetylmuramoyl-L-alanine--D-glutamate ligase (EC 6.3.2.9). Genes: murD (CAL65_08200, A0A3E0WYK7)
  UDP-N-acetyl-alpha-D-muramoyl-L-alanine + D-glutamate + ATP = UDP-N-acetyl-alpha-D-muramoyl-L-alanyl-D-glutamate + ADP + phosphate + H(+) [RHEA:16429]
Member: UDP-N-acetylglucosamine 1-carboxyvinyltransferase (EC 2.5.1.7). Genes: murA (CAL65_08055, A0A3E0X0U8)
  phosphoenolpyruvate + UDP-N-acetyl-alpha-D-glucosamine = UDP-N-acetyl-3-O-(1-carboxyvinyl)-alpha-D-glucosamine + phosphate [RHEA:18681]
Member: UDP-N-acetylmuramate--L-alanine ligase (EC 6.3.2.8). Genes: murC (CAL65_08215, A0A3E0WYS5)
  UDP-N-acetyl-alpha-D-muramate + L-alanine + ATP = UDP-N-acetyl-alpha-D-muramoyl-L-alanine + ADP + phosphate + H(+) [RHEA:23372]
Member: UDP-N-acetylmuramoyl-L-alanyl-D-glutamate--2,6-diaminopimelate ligase (EC 6.3.2.13). Genes: murE (CAL65_08185, A0A3E0X0W9)
  UDP-N-acetyl-alpha-D-muramoyl-L-alanyl-D-glutamate + meso-2,6-diaminopimelate + ATP = UDP-N-acetyl-alpha-D-muramoyl-L-alanyl-gamma-D-glutamyl-meso-2,6-diaminopimelate + ADP + phosphate + H(+) [RHEA:23676]
Member: peptidoglycan glycosyltransferase (EC 2.4.99.28). Genes: mtgA (CAL65_15815, A0A3E0WMI2), CAL65_13065 (A0A3E0WR15), CAL65_03690 (A0A3E0X3H4), mrdB (CAL65_01220, A0A3E0X435)
  [GlcNAc-(1->4)-Mur2Ac(oyl-L-Ala-gamma-D-Glu-L-Lys-D-Ala-D-Ala)](n)-di-trans,octa-cis-undecaprenyl diphosphate + beta-D-GlcNAc-(1->4)-Mur2Ac(oyl-L-Ala-gamma-D-Glu-L-Lys-D-Ala-D-Ala)-di-trans,octa-cis-undecaprenyl diphosphate = [GlcNAc-(1->4)-Mur2Ac(oyl-L-Ala-gamma-D-Glu-L-Lys-D-Ala-D-Ala)](n+1)-di-trans,octa-cis-undecaprenyl diphosphate + di-trans,octa-cis-undecaprenyl diphosphate + H(+) [RHEA:23708]
Member: UDP-N-acetylmuramoyl-tripeptide--D-alanyl-D-alanine ligase (EC 6.3.2.10). Genes: murF (CAL65_08190, A0A3E0X0S9)
  D-alanyl-D-alanine + UDP-N-acetyl-alpha-D-muramoyl-L-alanyl-gamma-D-glutamyl-meso-2,6-diaminopimelate + ATP = UDP-N-acetyl-alpha-D-muramoyl-L-alanyl-gamma-D-glutamyl-meso-2,6-diaminopimeloyl-D-alanyl-D-alanine + ADP + phosphate + H(+) [RHEA:28374]
Member: phospho-N-acetylmuramoyl-pentapeptide-transferase (EC 2.7.8.13). Genes: mraY (CAL65_08195, A0A3E0X148)
  UDP-N-acetyl-alpha-D-muramoyl-L-alanyl-gamma-D-glutamyl-meso-2,6-diaminopimeloyl-D-alanyl-D-alanine + di-trans,octa-cis-undecaprenyl phosphate = di-trans,octa-cis-undecaprenyl diphospho-N-acetyl-alpha-D-muramoyl-L-alanyl-D-glutamyl-meso-2,6-diaminopimeloyl-D-alanyl-D-alanine + UMP [RHEA:28386]
Member: undecaprenyldiphospho-muramoylpentapeptide beta-N-acetylglucosaminyltransferase (EC 2.4.1.227). Genes: murG (CAL65_08210, A0A3E0WZT9)
  di-trans,octa-cis-undecaprenyl diphospho-N-acetyl-alpha-D-muramoyl-L-alanyl-D-glutamyl-meso-2,6-diaminopimeloyl-D-alanyl-D-alanine + UDP-N-acetyl-alpha-D-glucosamine = di-trans,octa-cis-undecaprenyl diphospho-[N-acetyl-alpha-D-glucosaminyl-(1->4)]-N-acetyl-alpha-D-muramoyl-L-alanyl-D-glutamyl-meso-2,6-diaminopimeloyl-D-alanyl-D-alanine + UDP + H(+) [RHEA:31227]
Other members. Genes: CAL65_21955 (A0A3E0WI64), CAL65_16650 (A0A3E0WLD8), CAL65_14505 (A0A3E0WPI4), murJ (CAL65_08425, A0A3E0WYP4), CAL65_01235 (A0A3E0X1T8), CAL65_03240 (A0A3E0X3M6), mrdA (CAL65_01215, A0A3E0X401)

Pathway: peptidoglycan biosynthesis (cell wall biogenesis) in Alkalilimnicola ehrlichii.
